Lipoprotein biosynthesis (signal peptide cleavage) in Bacillus zhangzhouensis

Class: Protein modification. Proteins placed by automatic annotation (unreviewed entries).

Other members. Genes: lspA (BA70_07585, A0A081LFA1)
